EMBL GEMs Cobetia crustatorum JO1: Lipopolysaccharide Biosynthesis / Recycling
Organism: Cobetia crustatorum JO1
58 reactions and 31 genes.
The model file names no subsystems; reactions are grouped by the subsystem or pathway that their identifiers have in BiGG, VMH, KEGG or MetaCyc, so a group may be only a fragment of its pathway.

1. 3-deoxy -D-manno-octulosonic -acid 8-phosphate synthase, EC 2.5.1.55
   D-Arabinose 5-phosphate + H2O + Phosphoenolpyruvate -> 3-Deoxy-D-manno-octulosonate 8-phosphate + Phosphate  (cytosol)
   Genes: WP_024951800.1

2. 3-deoxy-manno-octulosonate-8-phosphatase, EC 3.1.3.45
   H2O + 3-Deoxy-D-manno-octulosonate 8-phosphate -> 3-Deoxy-D-manno-2-octulosonate + Phosphate  (cytosol)
   Genes: WP_051510745.1

3. 3-deoxy-manno-octulosonate cytidylyltransferase, EC 2.7.7.38
   CTP + 3-Deoxy-D-manno-2-octulosonate -> CMP-3-deoxy-D-manno-octulosonate + Diphosphate  (cytosol)
   Genes: WP_024950615.1

4. 3-deoxy-D-manno-octulosonic acid transferase, EC 2.4.99.12
   CMP-3-deoxy-D-manno-octulosonate + 2,3,2'3'-Tetrakis(beta-hydroxymyristoyl)-D-glucosaminyl-1,6-beta-D-glucosamine 1,4'-bisphosphate -> CMP + H+ + KDO-lipid IV(A)  (cytosol)
   Genes: WP_024951548.1

5. 3-deoxy-D-manno-octulosonic acid transferase, EC 2.4.99.13
   CMP-3-deoxy-D-manno-octulosonate + KDO-lipid IV(A) -> CMP + H+ + KDO(2)-lipid IV(A)  (cytosol)
   Genes: WP_024951548.1

6. Endotoxin Synthesis (lauroyl transferase), EC 2.3.1.241
   Dodecanoyl-ACP (n-C12:0ACP) + KDO(2)-lipid IV(A) -> Acyl carrier protein + KDO(2)-lipid IV(A) with laurate  (cytosol)
   Genes: WP_024951133.1

7. UDP-N-acetylglucosamine acyltransferase, EC 2.3.1.129
   (R)-3-Hydroxytetradecanoyl-[acyl-carrier protein] + UDP-N-acetyl-D-glucosamine <-> Acyl carrier protein + UDP-3-O-(3-hydroxytetradecanoyl)-N-acetylglucosamine  (cytosol)
   Genes: WP_024951256.1 or (WP_024950601.1 and WP_024951256.1)

8. UDP-3-O-acetylglucosamine deacetylase, EC 3.5.1.108
   H2O + UDP-3-O-(3-hydroxytetradecanoyl)-N-acetylglucosamine -> Acetate + UDP-3-O-(3-hydroxytetradecanoyl)-D-glucosamine  (cytosol)
   Genes: WP_024951297.1

9. UDP-3-O-(3-hydroxymyristoyl)glucosamine acyltransferase, EC 2.3.1.191
   (R)-3-Hydroxytetradecanoyl-[acyl-carrier protein] + UDP-3-O-(3-hydroxytetradecanoyl)-D-glucosamine -> Acyl carrier protein + H+ + UDP-2,3-bis(3-hydroxytetradecanoyl)glucosamine  (cytosol)
   Genes: WP_024951254.1

10. Lipid A disaccaride synthase, EC 2.4.1.182
   2,3-Bis(3-hydroxytetradecanoyl)-beta-D-glucosaminyl 1-phosphate + UDP-2,3-bis(3-hydroxytetradecanoyl)glucosamine -> H+ + Lipid A Disaccharide + UDP  (cytosol)
   Genes: WP_035159066.1

11. Tetraacyldisaccharide 4'kinase, EC 2.7.1.130
   ATP + Lipid A Disaccharide -> ADP + H+ + 2,3,2'3'-Tetrakis(beta-hydroxymyristoyl)-D-glucosaminyl-1,6-beta-D-glucosamine 1,4'-bisphosphate  (cytosol)
   Genes: WP_024950617.1

12. UDP-sugar hydrolase, EC 3.6.1.54
   H2O + UDP-2,3-bis(3-hydroxytetradecanoyl)glucosamine -> 2 H+ + 2,3-Bis(3-hydroxytetradecanoyl)-beta-D-glucosaminyl 1-phosphate + UMP  (cytosol)
   Genes: WP_084488033.1 or WP_084488128.1

13. Endotoxin Synthesis (myristoyl transferase), EC 2.3.1.243
   KDO(2)-lipid IV(A) with laurate + Myristoyl-ACP (n-C14:0ACP) -> Acyl carrier protein + KDO(2)-lipid (A)  (cytosol)

14. Heptosyltransferase I (LPS core synthesis), EC 2.4
   ADP-L-glycero-D-manno-heptose + KDO(2)-lipid (A) -> ADP + H+ + Heptosyl-kdo2-lipidA  (cytosol)
   Genes: WP_024951550.1

15. Heptosyltransferase II (LPS core synthesis), EC 2
   ADP-L-glycero-D-manno-heptose + Heptosyl-kdo2-lipidA -> ADP + H+ + Heptosyl-heptosyl-kdo2-lipidA  (cytosol)
   Genes: WP_024951555.1 or WP_024953391.1

16. Glucosyltransferase (LPS core synthesis) (glucosyl-(1->4Hep1)-heptosyl-(1->3)-heptosyl-(1->5)-kdo2-lipidA)
   Heptosyl-heptosyl-kdo2-lipidA + UDPglucose -> H+ + UDP + Glucosyl-heptosyl-heptosyl-kdo2-lipidA  (cytosol)
   Genes: WP_051510782.1

17. Heptosyltransferase (LPS core synthesis) (heptosyl-(1->3Hep2)-glucosyl-(1->4Hep1)-heptosyl-(1->3)-heptosyl-(1->5)-kdo2-lipidA)
   ADP-L-glycero-D-manno-heptose + Glucosyl-heptosyl-heptosyl-kdo2-lipidA -> ADP + H+ + Heptosyl-glucosyl-heptosyl-heptosyl-kdo2-lipidA  (cytosol)

18. Geobacter metallireucens modelified lipid A transport via ABC system (periplasm)
   ATP [cytosol] + H2O [cytosol] + Heptosyl-glucosyl-heptosyl-heptosyl-kdo2-lipidA [cytosol] -> ADP [cytosol] + H+ [cytosol] + Phosphate [cytosol] + Heptosyl-glucosyl-heptosyl-heptosyl-kdo2-lipidA [periplasm]
   Genes: WP_035159377.1

19. 4-amino-4-deoxy-L-arabinotransferase (LPS lipid A modification, periplasmic face of membrane))
   Undecaprenyl phosphate-4-amino-4-deoxy-L-arabinose + Heptosyl-glucosyl-heptosyl-heptosyl-kdo2-lipidA -> Undecaprenyl phosphate + 4-Amino-4-deoxy-L-arabinose modified core oligosaccharide lipid A (G. metallireducens, variant 1)  (periplasm)
   Genes: WP_024953225.1

20. G. metallireducens core lipid A transport via ABC system (periplasm to extracellular)
   ATP [cytosol] + H2O [cytosol] + 4-Amino-4-deoxy-L-arabinose modified core oligosaccharide lipid A (G. metallireducens, variant 1) [periplasm] -> ADP [cytosol] + H+ [cytosol] + Phosphate [cytosol] + 4-Amino-4-deoxy-L-arabinose modified core oligosaccharide lipid A (G. metallireducens, variant 1) [extracellular space]

21. Undecaprenyl phosphate transport (cytoplasm to periplasm)
   Undecaprenyl phosphate [periplasm] -> Undecaprenyl phosphate [cytosol]

22. LPS heptose kinase I (LPS core synthesis)
   ATP + Heptosyl-heptosyl-kdo2-lipidA -> ADP + H+ + Phospho-heptosyl-heptosyl-kdo2-lipidA  (cytosol)

23. Heptosyltransferase III (LPS core synthesis)
   ADP-L-glycero-D-manno-heptose + Phospho-heptosyl-heptosyl-kdo2-lipidA -> ADP + H+ + Heptosyl-phospho-heptosyl-heptosyl-kdo2-lipidA  (cytosol)
   Genes: WP_024953391.1

24. LPS heptose kinase II (LPS core synthesis)
   ATP + Heptosyl-phospho-heptosyl-heptosyl-kdo2-lipidA -> ADP + H+ + Phospho-heptosyl-phospho-heptosyl-heptosyl-kdo2-lipidA  (cytosol)

25. 3-deoxy-D-manno-octulosonic acid transferase III (LPS core biosynthesis)
   CMP-3-deoxy-D-manno-octulosonate + Phospho-heptosyl-phospho-heptosyl-heptosyl-kdo2-lipidA -> CMP + H+ + Kdo-phospho-heptosyl-phospho-heptosyl-heptosyl-kdo2-lipidA  (cytosol)

26. Rhamnosyltransferase I (LPS core biosynthesis)
   DTDP-L-rhamnose + Kdo-phospho-heptosyl-phospho-heptosyl-heptosyl-kdo2-lipidA -> DTDP + H+ + Inner core oligosaccharide lipid A (E coli)  (cytosol)

27. Glucosyltransferase I (LPS core synthesis)
   Inner core oligosaccharide lipid A (E coli) + UDPglucose -> Glucosyl-inner core oligosaccharide lipid A + H+ + UDP  (cytosol)
   Genes: WP_084488041.1

28. Galactosyltransferase I (LPS core synthesis)
   Glucosyl-inner core oligosaccharide lipid A + UDPglucose -> Galactosyl-glucosyl-inner core oligosaccharide lipid A + H+ + UDP  (cytosol)
   Genes: WP_051510992.1

29. Glucosyltransferase II (LPS core synthesis)
   Galactosyl-glucosyl-inner core oligosaccharide lipid A + UDPglucose -> Glucosyl-galactosyl-glucosyl-inner core oligosaccharide lipid A + H+ + UDP  (cytosol)

30. Glucosyltransferase III (LPS core synthesis)
   Glucosyl-galactosyl-glucosyl-inner core oligosaccharide lipid A + UDPglucose -> Glucosyl-glucosyl-galactosyl-glucosyl-inner core oligosaccharide lipid A + H+ + UDP  (cytosol)
   Genes: WP_084488093.1

31. Heptosyltransferase IV (LPS core synthesis), EC 2.4.1.56
   ADP-L-glycero-D-manno-heptose + Glucosyl-glucosyl-galactosyl-glucosyl-inner core oligosaccharide lipid A -> ADP + Core oligosaccharide lipid A + H+  (cytosol)

32. Core oligosaccharide lipid A transport via ABC system (periplasm)
   ATP [cytosol] + Core oligosaccharide lipid A [cytosol] + H2O [cytosol] -> ADP [cytosol] + H+ [cytosol] + Phosphate [cytosol] + Core oligosaccharide lipid A [periplasm]
   Genes: WP_024951032.1 or WP_084487905.1

33. Lipid A core kinase (periplasm)
   Core oligosaccharide lipid A + Undecaprenyl diphosphate -> Core oligosaccharide lipid A diphosphate + Undecaprenyl phosphate  (periplasm)
   Genes: WP_024952951.1

34. Core oligosaccharide lipid A diphosphate transport via ABC system (periplasm to extracellular)
   ATP [cytosol] + H2O [cytosol] + Core oligosaccharide lipid A diphosphate [periplasm] -> ADP [cytosol] + H+ [cytosol] + Phosphate [cytosol] + Core oligosaccharide lipid A diphosphate [extracellular space]

35. O16 anitgen (x4) ligase (periplasm)
   Core oligosaccharide lipid A + (O16 antigen)x4 undecaprenyl diphosphate -> H+ + (O16 antigen)x4 core oligosaccharide lipid A + Undecaprenyl diphosphate  (periplasm)
   Genes: WP_024950940.1

36. O16 antigen (x4) core oligosaccharide lipid A transport (periplasm to extracellular)
   (O16 antigen)x4 core oligosaccharide lipid A [periplasm] -> (O16 antigen)x4 core oligosaccharide lipid A [extracellular space]

37. Lipid A transport via ABC system (periplasm)
   ATP [cytosol] + H2O [cytosol] + KDO(2)-lipid (A) [cytosol] -> ADP [cytosol] + H+ [cytosol] + Phosphate [cytosol] + KDO(2)-lipid (A) [periplasm]
   Genes: WP_024951032.1 or WP_035159377.1 or WP_084487905.1

38. Lipid A transport via ABC system (periplasm to extracellular)
   ATP [cytosol] + H2O [cytosol] + KDO(2)-lipid (A) [periplasm] -> ADP [cytosol] + H+ [cytosol] + Phosphate [cytosol] + KDO(2)-lipid (A) [extracellular space]

39. Endotoxin Synthesis (palmitoleoyl ACP)
   Cis-hexadec-9-enoyl-[acyl-carrier protein] (n-C16:1) + KDO(2)-lipid IV(A) -> Acyl carrier protein + KDO(2)-lipid IV(A) with palmitoleoyl  (cytosol)
   Genes: WP_024951133.1

40. Endotoxin Synthesis (myristoyl transferase)
   KDO(2)-lipid IV(A) with palmitoleoyl + Myristoyl-ACP (n-C14:0ACP) -> Acyl carrier protein + Cold adapted KDO(2)-lipid (A)  (cytosol)

41. Lipid (cold) A transport via ABC system (periplasm)
   ATP [cytosol] + H2O [cytosol] + Cold adapted KDO(2)-lipid (A) [cytosol] -> ADP [cytosol] + H+ [cytosol] + Phosphate [cytosol] + Cold adapted KDO(2)-lipid (A) [periplasm]
   Genes: WP_024951032.1 or WP_084487905.1

42. Cold lipid A transport via vector (periplasm to extracellular)
   Cold adapted KDO(2)-lipid (A) [periplasm] -> Cold adapted KDO(2)-lipid (A) [extracellular space]

43. Rhamanosyl-N-acetylglucosamyl-undecaprenyl diphosphate O-acetyltransferase (LPS O16 antigen biosynthesis)
   Acetyl-CoA + Rhamanosyl-N-acetylglucosamyl-undecaprenyl diphosphate -> O-acetyl-rhamanosyl-N-acetylglucosamyl-undecaprenyl diphosphate + CoA  (cytosol)

44. Glucosyltransferase I (LPS O16 antigen biosynthesis)
   O-acetyl-rhamanosyl-N-acetylglucosamyl-undecaprenyl diphosphate + UDPglucose -> Glucosyl-O-acetyl-rhamanosyl-N-acetylglucosamyl-undecaprenyl diphosphate + H+ + UDP  (cytosol)

45. Galactofuranosyltransferase (LPS O16 antigen biosynthesis)
   Glucosyl-O-acetyl-rhamanosyl-N-acetylglucosamyl-undecaprenyl diphosphate + UDP-D-galacto-1,4-furanose -> Galactofuranosyl-glucosyl-O-acetyl-rhamanosyl-N-acetylglucosamyl-undecaprenyl diphosphate + H+ + UDP  (cytosol)

46. Glucosyltransferase II (LPS O16 antigen biosynthesis)
   Galactofuranosyl-glucosyl-O-acetyl-rhamanosyl-N-acetylglucosamyl-undecaprenyl diphosphate + UDPglucose -> H+ + O16 antigen undecaprenyl diphosphate + UDP  (cytosol)

47. O16 antigen (flippase, cytoplasm to periplasm)
   O16 antigen undecaprenyl diphosphate [cytosol] -> O16 antigen undecaprenyl diphosphate [periplasm]

48. O16 antigen polymerase (periplasm)
   2 O16 antigen undecaprenyl diphosphate -> H+ + (O16 antigen)x2 undecaprenyl diphosphate + Undecaprenyl diphosphate  (periplasm)

49. O16 antigen polymerase (periplasm)
   (O16 antigen)x2 undecaprenyl diphosphate + O16 antigen undecaprenyl diphosphate -> H+ + (O16 antigen)x3 undecaprenyl diphosphate + Undecaprenyl diphosphate  (periplasm)

50. O16 antigen polymerase (periplasm)
   (O16 antigen)x3 undecaprenyl diphosphate + O16 antigen undecaprenyl diphosphate -> H+ + (O16 antigen)x4 undecaprenyl diphosphate + Undecaprenyl diphosphate  (periplasm)

51. Sedoheptulose 7-phosphate isomerase, EC 5.3.1.28
   Sedoheptulose 7-phosphate -> D-Glycero-D-manno-heptose 7-phosphate  (cytosol)
   Genes: WP_024951313.1 or WP_024951944.1

52. D-glycero-D-manno-heptose 7-phosphate kinase
   ATP + D-Glycero-D-manno-heptose 7-phosphate -> ADP + D-Glycero-D-manno-heptose 1,7-bisphosphate + H+  (cytosol)
   Genes: WP_024951549.1

53. D-glycero-D-manno-heptose 1,7-bisphosphate phosphatase
   D-Glycero-D-manno-heptose 1,7-bisphosphate + H2O -> D-Glycero-D-manno-heptose 1-phosphate + Phosphate  (cytosol)
   Genes: WP_024951707.1

54. D-glycero-D-manno-hepose 1-phosphate adenyltransferase, EC 2.7.7.70
   ATP + D-Glycero-D-manno-heptose 1-phosphate + H+ -> ADP-D-glycero-D-manno-heptose + Diphosphate  (cytosol)
   Genes: WP_024951549.1

55. ADP-D-glycero-D-manno-heptose epimerase, EC 5.1.3.20
   ADP-D-glycero-D-manno-heptose -> ADP-L-glycero-D-manno-heptose  (cytosol)
   Genes: WP_024951556.1

56. UDP-glucuronate C-4'' decarboxylase, EC 1.1.1.305
   NAD+ + UDP-D-glucuronate -> CO2 + NADH + UDP-4-keto-pyranose  (cytosol)

57. UDP-4''-ketopentose:UDP-4-amino-4-deoxy-L-arabinose aminotransferase, EC 2.6.1.87
   L-Glutamate + UDP-4-keto-pyranose <-> 2-Oxoglutarate + Uridine 5''-diphospho-{beta}-4-deoxy-4-amino-L-arabinose  (cytosol)

58. Transport (cytoplasm to periplasm)
   Undecaprenyl phosphate-4-amino-4-deoxy-L-arabinose [cytosol] -> Undecaprenyl phosphate-4-amino-4-deoxy-L-arabinose [periplasm]